A KEGG organism pathway
Organism: Shewanella oncorhynchi (Prokaryotes > Bacteria > other Gammaproteobacteria > Shewanella)
Projected from a reference pathway through KEGG orthologs, so not all of it need apply to this organism.

## Reactions
sn-Glycerol 3-phosphate => 1-Acyl-sn-glycerol 3-phosphate. sn-Glycerol 3-phosphate + Acyl-CoA <=> 1-Acyl-sn-glycerol 3-phosphate + CoA (R00851, EC 2.3.1.15). Catalysed by glycerol-3-phosphate O-acyltransferase: plsB (RA178_21280).
1-Acyl-sn-glycerol 3-phosphate => Phosphatidate. Phosphatidate + CoA <=> 1-Acyl-sn-glycerol 3-phosphate + Acyl-CoA (R02241, EC 2.3.1.51). Catalysed by 1-acyl-sn-glycerol-3-phosphate acyltransferase: RA178_19170.
Glycerol => sn-Glycerol 3-phosphate. ATP + Glycerol <=> ADP + sn-Glycerol 3-phosphate (R00847, EC 2.7.1.30). Catalysed by glycerol kinase: glpK (RA178_02120).
Acyl phosphate + sn-Glycerol 3-phosphate => 1-Acyl-sn-glycerol 3-phosphate. Acyl phosphate + sn-Glycerol 3-phosphate <=> 1-Acyl-sn-glycerol 3-phosphate + Orthophosphate (R12241, EC 2.3.1.275). Catalysed by acyl phosphate:glycerol-3-phosphate acyltransferase: plsY (RA178_16400).
1,2-Diacyl-sn-glycerol => Phosphatidate. ATP + 1,2-Diacyl-sn-glycerol <=> ADP + Phosphatidate (R02240, EC 2.7.1.107). Catalysed by diacylglycerol kinase (ATP): RA178_13180.
Glycerol <=> Glycerone. Glycerol + NAD+ <=> Glycerone + NADH + H+ (R01034, EC 1.1.1.6). Catalysed by glycerol dehydrogenase: RA178_04750.
D-Glycerate => 2-Phospho-D-glycerate. D-Glycerate + ATP <=> 2-Phospho-D-glycerate + ADP (R08572, EC 2.7.1.165). Catalysed by glycerate 2-kinase: RA178_14510.
Acyl-[acyl-carrier protein] => Acyl phosphate. Acyl-[acyl-carrier protein] + Orthophosphate <=> Acyl phosphate + Acyl-carrier protein (R12240, EC 2.3.1.274). Catalysed by phosphate acyltransferase: plsX (RA178_13875).

This pathway is Glycerolipid metabolism - Shewanella oncorhynchi.
KEGG pathway sog00561
Class: Metabolism > Lipid metabolism
